# Bacterial secretion system - Methanohalophilus mahii
KEGG pathway mmh03070
Organism: Methanohalophilus mahii (Prokaryotes > Archaea > Methanobacteriota > Methanohalophilus)
The steps and any description are KEGG's general ones. This genome's genes are matched to them by orthology.
Class: Environmental Information Processing > Membrane transport

Gram-negative bacteria secrete a wide range of proteins whose functions include biogenesis of organelles, such as pilli and flagella, nutrient acquisition, virulence, and efflux of drugs and other toxins. Six distinct secretion systems have been shown to mediate protein export through the inner and outer membranes of Gram-negative bacteria. These pathways are highly conserved throughout the Gram-negative bacterial species. In Gram-positive bacteria, secreted proteins are commonly translocated across the single membrane by the Sec pathway or the two-arginine (Tat) pathway.

## Genes
Mmah_0228: SecD/SecF/SecDF export membrane protein [K03072]
Mmah_0227: protein translocase subunit secF [K03074]
Mmah_1343: protein translocase subunit secY/sec61 alpha [K03076]
Mmah_1206: signal recognition particle-docking protein FtsY [K03110]
Mmah_0847: signal recognition particle subunit FFH/SRP54 (srp54) [K03106; EC 3.6.5.4]
